Menaquinone biosynthesis in Candidatus Hydrogenisulfobacillus filiaventi

Class: Quinol/quinone metabolism. Proteins placed by automatic annotation (unreviewed entries).

Sub-pathway: menaquinol from 1,4-dihydroxy-2-naphthoate
Step 1 of 2: 1,4-dihydroxy-2-naphthoate polyprenyltransferase (EC 2.5.1.74). Genes: menA (R50_0751, A0A6F8ZEQ8)
  an all-trans-polyprenyl diphosphate + 1,4-dihydroxy-2-naphthoate + H(+) = a 2-demethylmenaquinol + CO2 + diphosphate [RHEA:26478]

Not placed at a step:
Member: o-succinylbenzoate--CoA ligase (EC 6.2.1.26). Genes: menE (R50_0750, A0A6F8ZE24)
  2-succinylbenzoate + ATP + CoA = 2-succinylbenzoyl-CoA + AMP + diphosphate [RHEA:17009]
Member: 2-succinyl-5-enolpyruvyl-6-hydroxy-3-cyclohexene-1-carboxylic-acid synthase (EC 2.2.1.9). Genes: menD (R50_0753, A0A6F8ZF86)
  isochorismate + 2-oxoglutarate + H(+) = 5-enolpyruvoyl-6-hydroxy-2-succinyl-cyclohex-3-ene-1-carboxylate + CO2 [RHEA:25593]
Member: 2-succinyl-6-hydroxy-2,4-cyclohexadiene-1-carboxylate synthase (EC 4.2.99.20). Genes: menH (R50_0754, A0A6F8ZF12)
  5-enolpyruvoyl-6-hydroxy-2-succinyl-cyclohex-3-ene-1-carboxylate = (1R,6R)-6-hydroxy-2-succinyl-cyclohexa-2,4-diene-1-carboxylate + pyruvate [RHEA:25597]
Member: 1,4-dihydroxy-2-naphthoyl-CoA synthase (EC 4.1.3.36). Genes: menB (R50_0749, A0A6F8ZES7)
  2-succinylbenzoyl-CoA + H(+) = 1,4-dihydroxy-2-naphthoyl-CoA + H2O [RHEA:26562]
Other members. Genes: menC (R50_0114, A0A6F8ZD85)
